Organism: Bdellovibrio bacteriovorus HD100. Proteins placed by automatic annotation (unreviewed entries).

Sub-pathway: L-proline from L-glutamate 5-semialdehyde
Step 1 of 1: pyrroline-5-carboxylate reductase (EC 1.5.1.2). Genes: proC (Bd0465, Q6MQK1)
  L-proline + NADP(+) = (S)-1-pyrroline-5-carboxylate + NADPH + 2 H(+) [RHEA:14109]
  L-proline + NAD(+) = (S)-1-pyrroline-5-carboxylate + NADH + 2 H(+) [RHEA:14105]

Pathway: L-proline biosynthesis (amino-acid biosynthesis) in Bdellovibrio bacteriovorus HD100.
